Polypeptide chain elongation in Nocardioides albidus

Class: Protein biosynthesis. Proteins placed by automatic annotation (unreviewed entries).

Other members. Genes: efp (FHP29_11550, A0A5C4VUL0)
